A KEGG organism pathway
Organism: Xanthomonas graminis (Prokaryotes > Bacteria > other Gammaproteobacteria > Xanthomonas)
Genes are placed on KEGG's reference pathway by orthology. The organism may not use every step.
Only part of this genome's gene assignments is listed here.

Interactions and regulation (reference wiring, genes placed by orthology):
Key: -> activation, -| inhibition, => induced expression, =| repressed expression, --- binding, -+- dissociation, ..> indirect effect, -/- lost interaction, ... state change.
Orthophosphate is linked to phoR (relation type not given)
phoR -> phoB (phosphorylation)
phoB => KFS84_13480 [ALP]
ntrC => glnA

Genes:
petA (KFS84_08675): ubiquinol-cytochrome c reductase iron-sulfur subunit [K00411; EC 7.1.1.8]
cydX (KFS84_08065): cytochrome bd-I ubiquinol oxidase subunit X [K00424; EC 7.1.1.7]
cydB (KFS84_00260): cytochrome bd ubiquinol oxidase subunit II [K00426; EC 7.1.1.7]
cydB (KFS84_08070): cytochrome bd ubiquinol oxidase subunit II [K00426; EC 7.1.1.7]
KFS84_13480: alkaline phosphatase [K01077; EC 3.1.3.1]
KFS84_00615: cellulase family glycosylhydrolase [K01179; EC 3.2.1.4]
KFS84_07785: glycoside hydrolase family 9 protein [K01179; EC 3.2.1.4]
kdpA (KFS84_16955): potassium-transporting ATPase potassium-binding subunit [K01546]
kdpB (KFS84_16950): potassium-transporting ATPase ATP-binding subunit [K01547; EC 7.2.2.6]
kdpC (KFS84_16945): potassium-transporting ATPase KdpC subunit [K01548]
wecB (KFS84_17105): UDP-N-acetylglucosamine 2-epimerase (non-hydrolysing) [K01791; EC 5.1.3.14]
glnA (KFS84_20110): type I glutamate--ammonia ligase [K01915; EC 6.3.1.2]
pstS (KFS84_08550): phosphate transport system substrate-binding protein [K02040]
pstS (KFS84_08555): phosphate transport system substrate-binding protein [K02040]
dnaA (KFS84_00005): chromosomal replication initiator protein [K02313]
motA (KFS84_03050): chemotaxis protein MotA [K02556]
pilH (KFS84_06025): twitching motility two-component system response regulator PilH [K02658]
KFS84_13265: RNA polymerase factor sigma-54 [K03092]
KFS84_04640: PAS domain-containing protein [K03406]
KFS84_09965: MCP four helix bundle domain-containing protein [K03406]
KFS84_15540: HAMP domain-containing protein [K03406]
csrA (KFS84_11890): carbon storage regulator [K03563]
uraH (KFS84_15665): 5-hydroxyisourate hydrolase [K07127; EC 3.5.2.17]
msrP (KFS84_09010): methionine sulfoxide reductase catalytic subunit [K07147; EC 1.8.-.-]
phoR (KFS84_05380): two-component system, OmpR family, phosphate regulon sensor histidine kinase PhoR [K07636; EC 2.7.13.3]
phoB (KFS84_05385): two-component system, OmpR family, phosphate regulon response regulator PhoB [K07657]
ntrC (KFS84_20090): two-component system, NtrC family, nitrogen regulation response regulator GlnG [K07712]
crp (KFS84_01450): CRP/FNR family transcriptional regulator, cyclic AMP receptor protein [K10914]
KFS84_04495: dicarboxylate/amino acid:cation symporter [K11103]
KFS84_04570: TolC family outer membrane protein [K12340]
KFS84_17070: acyl carrier protein [K14188; EC 6.1.1.13]
mprF (KFS84_13775): phosphatidylglycerol lysyltransferase [K14205; EC 2.3.2.3]
msrQ (KFS84_09005): methionine sulfoxide reductase heme-binding subunit [K17247]

This pathway is Two-component system - Xanthomonas graminis.
KEGG pathway xgm02020
Class: Environmental Information Processing > Signal transduction
